Thiamine metabolism - Equus przewalskii (Przewalski's horse)
KEGG pathway epz00730
Organism: Equus przewalskii (Przewalski's horse) (Eukaryotes > Animals > Mammals > Perissodactyla)
The steps and any description are KEGG's general ones. This genome's genes are matched to them by orthology.
Class: Metabolism > Metabolism of cofactors and vitamins

Reactions
Thiamin monophosphate => Thiamine. Thiamin monophosphate + H2O <=> Thiamine + Orthophosphate (R02135, EC 3.1.3.1, 3.1.3.2). Catalysed by alkaline phosphatase: ALPL (103562683); low molecular weight phosphotyrosine protein phosphatase: ACP1 (103558849).
Thiamine => Thiamin diphosphate. ATP + Thiamine <=> AMP + Thiamin diphosphate (R00619, EC 2.7.6.2). Catalysed by thiamine pyrophosphokinase: TPK1 (103552536).
Thiamin diphosphate => Thiamin monophosphate. Thiamin diphosphate + H2O <=> Thiamin monophosphate + Orthophosphate (R00615, EC 3.6.1.15). Catalysed by nucleoside-triphosphatase: NTPCR (103555751).
Thiamin triphosphate => Thiamin diphosphate. Thiamin triphosphate + H2O <=> Thiamin diphosphate + Orthophosphate (R00618, EC 3.6.1.28). Catalysed by thiamine-triphosphatase: THTPA (103563006).
Thiamin diphosphate => Thiamin triphosphate. Thiamin diphosphate + ADP <=> Thiamin triphosphate + AMP (R11319, EC 2.7.4.3). Catalysed by adenylate kinase: 103544177, AK8 (103553678), AK1 (103544521), AK5 (103550252), AK2 (103557784), AK7 (103540406), AK4 (103565548).
[Enzyme]-cysteine + L-Cysteine => [Enzyme]-S-sulfanylcysteine. [Enzyme]-cysteine + L-Cysteine <=> [Enzyme]-S-sulfanylcysteine + L-Alanine (R07460, EC 2.8.1.7). Catalysed by cysteine desulfurase: NFS1 (103554444).
